Fatty acid beta-oxidation in Sinomicrobium pectinilyticum

Class: Lipid metabolism. Proteins placed by automatic annotation (unreviewed entries).

Member: 3-hydroxyacyl-CoA dehydrogenase (EC 1.1.1.35). Genes: ED312_04295 (A0A3N0EU15)
  a (3S)-3-hydroxyacyl-CoA + NAD(+) = a 3-oxoacyl-CoA + NADH + H(+) [RHEA:22432]
